Organism: Capsella grandiflora
Source: PlantRegMap
Method: promoter scan with the factor's binding motif, no further support

Genes with the motif in their promoter (180):
Cagra.0005s0010, Cagra.0005s0011, Cagra.0050s0001, Cagra.0050s0069, Cagra.0084s0069, Cagra.0114s0063, Cagra.0114s0066, Cagra.0114s0067, Cagra.0133s0090, Cagra.0149s0013, Cagra.0216s0024, Cagra.0216s0029, Cagra.0218s0002, Cagra.0248s0014, Cagra.0248s0038, Cagra.0248s0039, Cagra.0255s0005, Cagra.0255s0009, Cagra.0255s0022, Cagra.0402s0057, Cagra.0402s0058, Cagra.0430s0018, Cagra.0434s0003, Cagra.0434s0022, Cagra.0448s0020,
Cagra.0448s0021, Cagra.0483s0002, Cagra.0483s0003, Cagra.0495s0023, Cagra.0535s0006, Cagra.0551s0027, Cagra.0551s0028, Cagra.0551s0033, Cagra.0568s0096, Cagra.0568s0097, Cagra.0578s0027, Cagra.0592s0001, Cagra.0605s0080, Cagra.0605s0110, Cagra.0612s0040, Cagra.0612s0041, Cagra.0664s0004, Cagra.0664s0032, Cagra.0664s0054, Cagra.0664s0066, Cagra.0684s0014, Cagra.0684s0024, Cagra.0686s0083, Cagra.0716s0077, Cagra.0802s0005,
Cagra.0805s0020, Cagra.0824s0085, Cagra.0824s0086, Cagra.0878s0011, Cagra.0891s0010, Cagra.0891s0066, Cagra.0891s0071, Cagra.0891s0072, Cagra.0897s0093, Cagra.0897s0094, Cagra.0906s0001, Cagra.0906s0013, Cagra.0906s0014, Cagra.0906s0017, Cagra.0909s0016, Cagra.0917s0036, Cagra.0917s0053, Cagra.10000s0004, Cagra.10032s0001, Cagra.1013s0012, Cagra.1013s0067, Cagra.1043s0012, Cagra.1043s0013, Cagra.1043s0036, Cagra.10644s0001,
Cagra.10834s0001, Cagra.10862s0003, Cagra.1111s0004, Cagra.1125s0007, Cagra.11292s0001, Cagra.1131s0015, Cagra.1131s0016, Cagra.1150s0027, Cagra.11657s0002, Cagra.1189s0007, Cagra.1195s0017, Cagra.11978s0001, Cagra.1226s0045, Cagra.1226s0046, Cagra.1232s0017, Cagra.1264s0002, Cagra.12778s0001, Cagra.1317s0017, Cagra.1317s0055, Cagra.1317s0056, Cagra.1365s0053, Cagra.1365s0063, Cagra.1383s0051, Cagra.14711s0002, Cagra.1504s0034,
Cagra.1504s0061, Cagra.15158s0004, Cagra.1618s0008, Cagra.1642s0092, Cagra.16662s0003, Cagra.1671s0055, Cagra.1671s0192, Cagra.16741s0002, Cagra.1696s0009, Cagra.1696s0010, Cagra.17103s0001, Cagra.1725s0004, Cagra.1725s0005, Cagra.1772s0022, Cagra.18092s0001, Cagra.1822s0085, Cagra.1838s0015, Cagra.1838s0036, Cagra.18423s0001, Cagra.1850s0023, Cagra.18595s0001, Cagra.1961s0032, Cagra.1961s0094, Cagra.1968s0082, Cagra.20893s0008,
Cagra.2098s0065, Cagra.21284s0001, Cagra.2179s0053, Cagra.2231s0027, Cagra.2240s0033, Cagra.2248s0015, Cagra.2314s0004, Cagra.2350s0104, Cagra.23565s0012, Cagra.23916s0005, Cagra.2519s0015, Cagra.2623s0003, Cagra.2636s0003, Cagra.2897s0007, Cagra.2969s0006, Cagra.30350s0001, Cagra.3356s0032, Cagra.3371s0001, Cagra.3434s0007, Cagra.3467s0038, Cagra.3489s0001, Cagra.3501s0070, Cagra.3651s0002, Cagra.3706s0019, Cagra.3782s0023,
Cagra.3954s0032, Cagra.4138s0038, Cagra.4205s0004, Cagra.4243s0013, Cagra.4348s0004, Cagra.4354s0009, Cagra.4396s0050, Cagra.4553s0026, Cagra.4849s0010, Cagra.4849s0012, Cagra.4961s0004, Cagra.5070s0009, Cagra.5120s0019, Cagra.5249s0003, Cagra.5249s0004, Cagra.5249s0020, Cagra.5414s0028, Cagra.5641s0033, Cagra.5647s0025, Cagra.5647s0026, Cagra.5647s0058, Cagra.6160s0010, Cagra.6372s0008, Cagra.6845s0009, Cagra.7245s0001,
Cagra.7865s0024, Cagra.8472s0003, Cagra.9536s0024, Cagra.9536s0025, Cagra.9757s0004

Regulon: Cagra.6054s0001 targets
